One subsystem of Lelliottia_amnigena_S10_bc10_testmultiplegenomes (TheMEMOLab/SalmonMicrobialGenomeAtlas_SMGA), a genome-scale metabolic model of Lelliottia amnigena: 28 reactions and 44 genes.
The model file names no subsystems; reactions are grouped by the subsystem or pathway that their identifiers have in BiGG, VMH, KEGG or MetaCyc, so a group may be only a fragment of its pathway.

1. D serine ammonia lyase, EC 4.3.1.18
   D-Serine => Ammonium + Pyruvate  (cytosol)
   Genes: Lelliottia_amnigena_S10_bc10__testmultiplegenomes.RAST.CDS.2870

2. ATP L aspartate 4 phosphotransferase, EC 2.7.2.4
   ATP + L-Aspartate <=> ADP + 4-Phospho-L-aspartate  (cytosol)
   Genes: Lelliottia_amnigena_S10_bc10__testmultiplegenomes.RAST.CDS.3543 or Lelliottia_amnigena_S10_bc10__testmultiplegenomes.RAST.CDS.3544 or Lelliottia_amnigena_S10_bc10__testmultiplegenomes.RAST.CDS.3133 or Lelliottia_amnigena_S10_bc10__testmultiplegenomes.RAST.CDS.2691

3. L Aspartate 4 semialdehyde NADP plus oxidoreductase phosphorylating, EC 1.2.1.11
   H+ + Nicotinamide adenine dinucleotide phosphate - reduced + 4-Phospho-L-aspartate => Phosphate + Nicotinamide adenine dinucleotide phosphate + L-Aspartate 4-semialdehyde  (cytosol)
   Genes: Lelliottia_amnigena_S10_bc10__testmultiplegenomes.RAST.CDS.2446 or Lelliottia_amnigena_S10_bc10__testmultiplegenomes.RAST.CDS.2447

4. L Homoserine NAD plus oxidoreductase, EC 1.1.1.3
   Nicotinamide adenine dinucleotide + L-Homoserine <=> H+ + Nicotinamide adenine dinucleotide - reduced + L-Aspartate 4-semialdehyde  (cytosol)
   Genes: Lelliottia_amnigena_S10_bc10__testmultiplegenomes.RAST.CDS.2691 or Lelliottia_amnigena_S10_bc10__testmultiplegenomes.RAST.CDS.3544 or Lelliottia_amnigena_S10_bc10__testmultiplegenomes.RAST.CDS.3543

5. L homoserine NADP plus oxidoreductase, EC 1.1.1.3
   Nicotinamide adenine dinucleotide phosphate + L-Homoserine <=> H+ + Nicotinamide adenine dinucleotide phosphate - reduced + L-Aspartate 4-semialdehyde  (cytosol)
   Genes: Lelliottia_amnigena_S10_bc10__testmultiplegenomes.RAST.CDS.3543 or Lelliottia_amnigena_S10_bc10__testmultiplegenomes.RAST.CDS.3544 or Lelliottia_amnigena_S10_bc10__testmultiplegenomes.RAST.CDS.2691

6. O phospho L serine phosphohydrolase, EC 3.1.3.3
   H2O + O-Phospho-L-serine => Phosphate + L-Serine  (cytosol)
   Genes: Lelliottia_amnigena_S10_bc10__testmultiplegenomes.RAST.CDS.3515

7. L serine ammonia lyase, EC 4.2.1.13, 4.3.1.17, 4.3.1.19
   L-Serine => Ammonium + Pyruvate  (cytosol)
   Genes: ((Lelliottia_amnigena_S10_bc10__testmultiplegenomes.RAST.CDS.509 or Lelliottia_amnigena_S10_bc10__testmultiplegenomes.RAST.CDS.1747) and (Lelliottia_amnigena_S10_bc10__testmultiplegenomes.RAST.CDS.509 or Lelliottia_amnigena_S10_bc10__testmultiplegenomes.RAST.CDS.1747)) or Lelliottia_amnigena_S10_bc10__testmultiplegenomes.RAST.CDS.2125 or Lelliottia_amnigena_S10_bc10__testmultiplegenomes.RAST.CDS.2660

8. 5 10 Methylenetetrahydrofolate glycine hydroxymethyltransferase, EC 2.1.2.1
   H2O + Glycine + 5,10-Methylenetetrahydrofolate <=> L-Serine + 5,6,7,8-Tetrahydrofolate  (cytosol)
   Genes: Lelliottia_amnigena_S10_bc10__testmultiplegenomes.RAST.CDS.1408

9. L serine hydro lyase adding 1 C indol 3 ylglycerol 3 phosphate L tryptophan and glyceraldehyde 3 phosphate forming, EC 4.2.1.20
   L-Serine + C'-(3-Indolyl)-glycerol 3-phosphate => H2O + L-Tryptophan + Glyceraldehyde 3-phosphate  (cytosol)
   Genes: (Lelliottia_amnigena_S10_bc10__testmultiplegenomes.RAST.CDS.302 or Lelliottia_amnigena_S10_bc10__testmultiplegenomes.RAST.CDS.303) and Lelliottia_amnigena_S10_bc10__testmultiplegenomes.RAST.CDS.301

10. L serine hydro lyase adding homocysteine L cystathionine forming, EC 4.2.1.22
   L-Homocysteine + L-Serine <=> H2O + L-Cystathionine  (cytosol)
   Genes: Lelliottia_amnigena_S10_bc10__testmultiplegenomes.RAST.CDS.4951 or Lelliottia_amnigena_S10_bc10__testmultiplegenomes.RAST.CDS.4950

11. L cystathionine cysteine lyase deaminating 2 oxobutanoate forming, EC 4.4.1.1
   H2O + L-Cystathionine => Ammonium + L-Cysteine + 2-Oxobutanoate  (cytosol)
   Genes: Lelliottia_amnigena_S10_bc10__testmultiplegenomes.RAST.CDS.4949

12. S aminomethyldihydrolipoylprotein 6S tetrahydrofolate aminomethyltransferase ammonia forming, EC 2.1.2.10
   5,6,7,8-Tetrahydrofolate + S Aminomethyldihydrolipoylprotein => Ammonium + 5,10-Methylenetetrahydrofolate + Dihydrolipolprotein  (cytosol)
   Genes: Lelliottia_amnigena_S10_bc10__testmultiplegenomes.RAST.CDS.1850 and Lelliottia_amnigena_S10_bc10__testmultiplegenomes.RAST.CDS.1849

13. dihydrolipoylprotein NAD plus oxidoreductase, EC 1.8.1.4
   Nicotinamide adenine dinucleotide + Dihydrolipolprotein <=> H+ + Nicotinamide adenine dinucleotide - reduced + Lipoylprotein  (cytosol)
   Genes: Lelliottia_amnigena_S10_bc10__testmultiplegenomes.RAST.CDS.3653

14. glycine lipoylprotein oxidoreductase decarboxylating and acceptor aminomethylating, EC 1.4.4.2
   H+ + Glycine + Lipoylprotein => CO2 + S Aminomethyldihydrolipoylprotein  (cytosol)
   Genes: Lelliottia_amnigena_S10_bc10__testmultiplegenomes.RAST.CDS.1846 or Lelliottia_amnigena_S10_bc10__testmultiplegenomes.RAST.CDS.1848 or Lelliottia_amnigena_S10_bc10__testmultiplegenomes.RAST.CDS.1847

15. D Glycerate NAD plus 2 oxidoreductase, EC 1.1.1.26, 1.1.1.29, 1.1.1.81
   Nicotinamide adenine dinucleotide + glyc_R <=> H+ + Nicotinamide adenine dinucleotide - reduced + Hydroxypyruvate  (cytosol)
   Genes: Lelliottia_amnigena_S10_bc10__testmultiplegenomes.RAST.CDS.4644 or Lelliottia_amnigena_S10_bc10__testmultiplegenomes.RAST.CDS.4645

16. ATP R glycerate 3 phosphotransferase, EC 2.7.1.31
   ATP + glyc_R => H+ + ADP + 3-Phospho-D-glycerate  (cytosol)
   Genes: Lelliottia_amnigena_S10_bc10__testmultiplegenomes.RAST.CDS.1733 or Lelliottia_amnigena_S10_bc10__testmultiplegenomes.RAST.CDS.1734

17. 3 Phospho D glycerate NAD plus 2 oxidoreductase, EC 1.1.1.95
   Nicotinamide adenine dinucleotide + 3-Phospho-D-glycerate <=> H+ + Nicotinamide adenine dinucleotide - reduced + 3-Phosphohydroxypyruvate  (cytosol)
   Genes: Lelliottia_amnigena_S10_bc10__testmultiplegenomes.RAST.CDS.1857

18. 3 Phosphoserine 2 oxoglutarate aminotransferase, EC 2.6.1.52
   2-Oxoglutarate + O-Phospho-L-serine <=> L-Glutamate + 3-Phosphohydroxypyruvate  (cytosol)
   Genes: Lelliottia_amnigena_S10_bc10__testmultiplegenomes.RAST.CDS.4494

19. ATP L homoserine O phosphotransferase, EC 2.7.1.39
   ATP + L-Homoserine => H+ + ADP + O-Phospho-L-homoserine  (cytosol)
   Genes: Lelliottia_amnigena_S10_bc10__testmultiplegenomes.RAST.CDS.3545

20. O phospho L homoserine phosphate lyase adding waterL threonine forming, EC 4.2.3.1, 4.2.99.2
   H2O + O-Phospho-L-homoserine => Phosphate + L-Threonine  (cytosol)
   Genes: Lelliottia_amnigena_S10_bc10__testmultiplegenomes.RAST.CDS.3546

21. L threonine acetaldehyde lyase glycine forming, EC 4.1.2.5
   L-Threonine <=> Acetaldehyde + Glycine  (cytosol)
   Genes: Lelliottia_amnigena_S10_bc10__testmultiplegenomes.RAST.CDS.4437

22. L Allothreonine acetaldehyde lyase, EC 4.1.2.48, 4.1.2.49, 4.1.2.5
   L-Allo-threonine <=> Acetaldehyde + Glycine  (cytosol)
   Genes: Lelliottia_amnigena_S10_bc10__testmultiplegenomes.RAST.CDS.4437

23. Acetyl CoA glycine C acetyltransferase, EC 2.3.1.29
   Acetyl-CoA + Glycine => Coenzyme A + L-2-Amino-3-oxobutanoate  (cytosol)
   Genes: Lelliottia_amnigena_S10_bc10__testmultiplegenomes.RAST.CDS.2998

24. L threonine NAD plus oxidoreductase, EC 1.1.1.103
   Nicotinamide adenine dinucleotide + L-Threonine <=> H+ + Nicotinamide adenine dinucleotide - reduced + L-2-Amino-3-oxobutanoate  (cytosol)
   Genes: Lelliottia_amnigena_S10_bc10__testmultiplegenomes.RAST.CDS.2999

25. succinyl CoA glycine C succinyltransferase decarboxylating, EC 2.3.1.37
   H+ + Glycine + Succinyl-CoA => CO2 + 5-Amino-4-oxopentanoate + Coenzyme A  (cytosol)
   Genes: unknown gene

26. L threonine ammonia lyase 2 oxobutanoate forming, EC 4.3.1.19
   L-Threonine => Ammonium + 2-Oxobutanoate  (cytosol)
   Genes: Lelliottia_amnigena_S10_bc10__testmultiplegenomes.RAST.CDS.2125 or Lelliottia_amnigena_S10_bc10__testmultiplegenomes.RAST.CDS.2660

27. aminoacetone oxygen oxidoreductasedeaminating, EC 1.4.3.21, 1.4.3.4
   H2O + O2 + Aminoacetone => Ammonium + Hydrogen peroxide + Methylglyoxal  (cytosol)
   Genes: Lelliottia_amnigena_S10_bc10__testmultiplegenomes.RAST.CDS.4579 or Lelliottia_amnigena_S10_bc10__testmultiplegenomes.RAST.CDS.4578

28. R08557, EC 1.1.1.1
   Nicotinamide adenine dinucleotide + Choline <=> H+ + Nicotinamide adenine dinucleotide - reduced + Betaine aldehyde  (cytosol)
   Genes: Lelliottia_amnigena_S10_bc10__testmultiplegenomes.RAST.CDS.2217 or Lelliottia_amnigena_S10_bc10__testmultiplegenomes.RAST.CDS.4904 or Lelliottia_amnigena_S10_bc10__testmultiplegenomes.RAST.CDS.3027 or Lelliottia_amnigena_S10_bc10__testmultiplegenomes.RAST.CDS.406 or Lelliottia_amnigena_S10_bc10__testmultiplegenomes.RAST.CDS.3026 or Lelliottia_amnigena_S10_bc10__testmultiplegenomes.RAST.CDS.405

Genes: Lelliottia_amnigena_S10_bc10__testmultiplegenomes.RAST.CDS.509, Lelliottia_amnigena_S10_bc10__testmultiplegenomes.RAST.CDS.1747, Lelliottia_amnigena_S10_bc10__testmultiplegenomes.RAST.CDS.2125, Lelliottia_amnigena_S10_bc10__testmultiplegenomes.RAST.CDS.2660, Lelliottia_amnigena_S10_bc10__testmultiplegenomes.RAST.CDS.2870, Lelliottia_amnigena_S10_bc10__testmultiplegenomes.RAST.CDS.2998, Lelliottia_amnigena_S10_bc10__testmultiplegenomes.RAST.CDS.3543, Lelliottia_amnigena_S10_bc10__testmultiplegenomes.RAST.CDS.3544, Lelliottia_amnigena_S10_bc10__testmultiplegenomes.RAST.CDS.3133, Lelliottia_amnigena_S10_bc10__testmultiplegenomes.RAST.CDS.2691, Lelliottia_amnigena_S10_bc10__testmultiplegenomes.RAST.CDS.3515, Lelliottia_amnigena_S10_bc10__testmultiplegenomes.RAST.CDS.4437, Lelliottia_amnigena_S10_bc10__testmultiplegenomes.RAST.CDS.1408, Lelliottia_amnigena_S10_bc10__testmultiplegenomes.RAST.CDS.4949, Lelliottia_amnigena_S10_bc10__testmultiplegenomes.RAST.CDS.4644, Lelliottia_amnigena_S10_bc10__testmultiplegenomes.RAST.CDS.4645, Lelliottia_amnigena_S10_bc10__testmultiplegenomes.RAST.CDS.2999, Lelliottia_amnigena_S10_bc10__testmultiplegenomes.RAST.CDS.3546, Lelliottia_amnigena_S10_bc10__testmultiplegenomes.RAST.CDS.1857, Lelliottia_amnigena_S10_bc10__testmultiplegenomes.RAST.CDS.1733, Lelliottia_amnigena_S10_bc10__testmultiplegenomes.RAST.CDS.1734, Lelliottia_amnigena_S10_bc10__testmultiplegenomes.RAST.CDS.3545, Lelliottia_amnigena_S10_bc10__testmultiplegenomes.RAST.CDS.2446, Lelliottia_amnigena_S10_bc10__testmultiplegenomes.RAST.CDS.2447, Lelliottia_amnigena_S10_bc10__testmultiplegenomes.RAST.CDS.4579, Lelliottia_amnigena_S10_bc10__testmultiplegenomes.RAST.CDS.4578, Lelliottia_amnigena_S10_bc10__testmultiplegenomes.RAST.CDS.302, Lelliottia_amnigena_S10_bc10__testmultiplegenomes.RAST.CDS.303, Lelliottia_amnigena_S10_bc10__testmultiplegenomes.RAST.CDS.301, Lelliottia_amnigena_S10_bc10__testmultiplegenomes.RAST.CDS.4494, Lelliottia_amnigena_S10_bc10__testmultiplegenomes.RAST.CDS.1846, Lelliottia_amnigena_S10_bc10__testmultiplegenomes.RAST.CDS.1848, Lelliottia_amnigena_S10_bc10__testmultiplegenomes.RAST.CDS.1847, Lelliottia_amnigena_S10_bc10__testmultiplegenomes.RAST.CDS.3653, Lelliottia_amnigena_S10_bc10__testmultiplegenomes.RAST.CDS.1850, Lelliottia_amnigena_S10_bc10__testmultiplegenomes.RAST.CDS.1849, Lelliottia_amnigena_S10_bc10__testmultiplegenomes.RAST.CDS.2217, Lelliottia_amnigena_S10_bc10__testmultiplegenomes.RAST.CDS.4904, Lelliottia_amnigena_S10_bc10__testmultiplegenomes.RAST.CDS.3027, Lelliottia_amnigena_S10_bc10__testmultiplegenomes.RAST.CDS.406, Lelliottia_amnigena_S10_bc10__testmultiplegenomes.RAST.CDS.3026, Lelliottia_amnigena_S10_bc10__testmultiplegenomes.RAST.CDS.405, Lelliottia_amnigena_S10_bc10__testmultiplegenomes.RAST.CDS.4951, Lelliottia_amnigena_S10_bc10__testmultiplegenomes.RAST.CDS.4950

Subsystem: Glycine, serine and threonine metabolism